ABC transporters - Gordonia polyisoprenivorans
KEGG pathway gpo02010
Organism: Gordonia polyisoprenivorans (Prokaryotes > Bacteria > Actinomycetota > Gordonia)
Derived from the reference map by orthology, which does not show that the pathway is active here.
Class: Environmental Information Processing > Membrane transport

Interactions and regulation (reference wiring, genes placed by orthology)
Key: -> activation, -| inhibition, => induced expression, =| repressed expression, --- binding, -+- dissociation, ..> indirect effect, -/- lost interaction, ... state change.
Sulfate/Thiosulfate is linked to the complex of cysA1 + cysW + cysT (relation type not given)
Orthophosphate is linked to the complex of pstB + pstA + pstC + pstS (relation type not given)
Lipopolysaccharide is linked to the complex of GPOL_c04530 [wzt] + GPOL_c04540 [wzm] (relation type not given)
Taurine is linked to the complex of GPOL_c12130 [tauB] + GPOL_c12110 [tauC] + GPOL_c12120 [tauA] (relation type not given)
Alkanesulfonate is linked to the complex of ssuB + GPOL_c09260 [ssuC] + GPOL_c09280 [ssuA] (relation type not given)
Hemine is linked to the complex of GPOL_c24440 [hrtA] + GPOL_c24450 [hrtB] (relation type not given)
Spermidine/Putrescine is linked to the complex of GPOL_c15520 [potA] + GPOL_c15540 [potC] + GPOL_c15530 [potD] (relation type not given)
Thiamine is linked to the complex of GPOL_c31330 [thiQ] + GPOL_c31340 [thiP] + GPOL_c31350 [thiB] (relation type not given)
Molybdate is linked to the complex of GPOL_c05430 [modC] + GPOL_c05420 [modB] + GPOL_c05410 [modA] (relation type not given)
L-Glutamate is linked to the complex of GPOL_c21040 [gluA] + GPOL_c21010 [gluD] + GPOL_c21020 [gluC] + GPOL_c21030 [gluB] (relation type not given)
2-Aminoethylphosphonate is linked to the complex of GPOL_c38800 [phnV] + GPOL_c38780 [phnT] + GPOL_c38770 [phnS] + GPOL_c38790 [phnU] (relation type not given)
Maltose/Maltodextrin is linked to GPOL_c17590 [msmX]/GPOL_c45050 [msmX] (relation type not given)
Betaine/Choline/L-Proline is linked to the complex of GPOL_c01250 [proV] + GPOL_c01240 [proW] + GPOL_c01230 [proX] (relation type not given)
Betaine/Choline/L-Proline is linked to the complex of GPOL_c13980 [opuA] + GPOL_c13970 [opuBD]/GPOL_c13990 [opuBD] + GPOL_c13960 [opuC]/GPOL_c17710 [opuC] (relation type not given)
Galactose oligosaccharide/Cyclomaltodextrin/Maltodextrin is linked to GPOL_c17590 [msmX]/GPOL_c45050 [msmX] (relation type not given)
L-Valine/L-Leucine/L-Isoleucine is linked to the complex of braG + braF + braE + braD + braC (relation type not given)
Melibiose/Raffinose/Isomaltotriose is linked to GPOL_c17590 [msmX]/GPOL_c45050 [msmX] (relation type not given)
Mannitol/D-Sorbitol is linked to the complex of GPOL_c17590 [msmX]/GPOL_c45050 [msmX] + GPOL_c45060 [smoG] + GPOL_c45070 [smoF] + GPOL_c45080 [smoE] (relation type not given)
D-Methionine is linked to the complex of GPOL_c38270 [metN]/GPOL_c48880 [metN] + GPOL_c38260 [metI]/GPOL_c48890 [metI] + GPOL_c38280 [metQ]/GPOL_c48900 [metQ] (relation type not given)
Urea is linked to GPOL_c06960 [urtA]/GPOL_c17620 [urtA]/GPOL_c29390 [urtA] (relation type not given)
Sucrose/Maltose/alpha,alpha-Trehalose is linked to GPOL_c17590 [msmX]/GPOL_c45050 [msmX] (relation type not given)
Oligopeptide is linked to the complex of GPOL_c07460 [oppF] + GPOL_c07450 [oppC] + GPOL_c07440 [oppB] + GPOL_c07430 [oppA] (relation type not given)
alpha,alpha-Trehalose/Maltose is linked to the complex of GPOL_c17580 [thuG] + GPOL_c17570 [thuF] + GPOL_c17560 [thuE] (relation type not given)
Cellobiose is linked to GPOL_c17590 [msmX]/GPOL_c45050 [msmX] (relation type not given)
alpha-1,5-L-Arabinobiose/alpha-1,5-L-Arabinotriose/alpha-1,5-L-Arabinotetraose is linked to GPOL_c17590 [msmX]/GPOL_c45050 [msmX] (relation type not given)
Chitobiose is linked to GPOL_c17590 [msmX]/GPOL_c45050 [msmX] (relation type not given)
Phospholipid is linked to the complex of GPOL_c37790 [mlaF] + GPOL_c27460 [mlaE] group (GPOL_c27460 [mlaE], GPOL_c27470 [mlaE], GPOL_c32600 [mlaE], GPOL_c32610 [mlaE], GPOL_c37770 [mlaE], GPOL_c37780 [mlaE], GPOL_c42630 [mlaE], GPOL_c42640 [mlaE], GPOL_c47990 [mlaE], GPOL_c48000 [mlaE]) + GPOL_c15590 [mlaD] group (GPOL_c15590 [mlaD], GPOL_c27400 [mlaD], GPOL_c27410 [mlaD], GPOL_c27420 [mlaD], GPOL_c27430 [mlaD], GPOL_c27440 [mlaD], GPOL_c27450 [mlaD], GPOL_c32540 [mlaD], GPOL_c32550 [mlaD], GPOL_c32560 [mlaD], GPOL_c32570 [mlaD], GPOL_c32580 [mlaD], GPOL_c32590 [mlaD], GPOL_c37710 [mlaD], GPOL_c37720 [mlaD], GPOL_c37730 [mlaD], GPOL_c37740 [mlaD], GPOL_c37750 [mlaD], GPOL_c37760 [mlaD], GPOL_c42570 [mlaD], GPOL_c42580 [mlaD], GPOL_c42590 [mlaD], GPOL_c42600 [mlaD], GPOL_c42610 [mlaD], GPOL_c42620 [mlaD], GPOL_c47930 [mlaD], GPOL_c47940 [mlaD], GPOL_c47950 [mlaD], GPOL_c47960 [mlaD], GPOL_c47970 [mlaD], GPOL_c47980 [mlaD]) (relation type not given)
Coelichelin/Fe-enterobactin is linked to the complex of GPOL_c06220 [fagD] group (GPOL_c06220 [fagD], GPOL_c23540 [fagD], GPOL_c38640 [fagD], GPOL_c43540 [fagD]) + GPOL_c43570 [fepD] + GPOL_c43590 [fepC] + GPOL_c43580 [fepG] (relation type not given)
D-Glucose/D-Mannose is linked to GPOL_c17590 [msmX]/GPOL_c45050 [msmX] (relation type not given)
Cobalt ion is linked to the complex of cbiQ + cbiM + cbiO + GPOL_c18190 [cbiN] (relation type not given)
Nickel is linked to the complex of cbiQ + cbiM + cbiO (relation type not given)
Biotin is linked to the complex of GPOL_c16090 [bioN] + GPOL_c16100 [bioM] + GPOL_c16110 [bioY] (relation type not given)
Biotin is linked to the complex of GPOL_c03360 [ecfT] + GPOL_c16110 [bioY] (relation type not given)
sn-Glycerol 3-phosphate is linked to the complex of GPOL_c35350 [ugpC]/GPOL_c37980 [ugpC] + GPOL_c35370 [ugpE]/GPOL_c38020 [ugpE] + GPOL_c35380 [ugpA]/GPOL_c38010 [ugpA] + GPOL_c35360 [ugpB]/GPOL_c37990 [ugpB] (relation type not given)

Genes
cysP (GPOL_c29500): thiosulfate-binding protein CysP [K23163]
cysT (GPOL_c29490): sulfate transport system permease protein CysT [K02046]
cysW (GPOL_c29480): sulfate transport system permease protein CysW [K02047]
cysA1 (GPOL_c29470): thiosulfate sulfurtransferase CysA [K02045; EC 7.3.2.3]
GPOL_c12120: putative taurine ABC transporter, periplasmic substrate-binding protein [K15551]
GPOL_c12110: putative taurine ABC transporter, permease protein [K15552]
GPOL_c12130: putative taurine import ATP-binding protein [K10831; EC 7.6.2.7]
GPOL_c09280: putative aliphatic sulfonates ABC transporter, periplasmic ligand binding protein [K15553]
GPOL_c09260: putative aliphatic sulfonates ABC transporter, permease protein [K15554]
ssuB (GPOL_c09270): putative aliphatic sulfonates import ATP-binding protein SsuB [K15555; EC 7.6.2.14]
GPOL_c05410: molybdate ABC transporter, periplasmic molybdate-binding protein [K02020]
GPOL_c05420: molybdate ABC transporter, permease protein [K02018]
GPOL_c05430: putative molybdate ABC transporter, ATP-binding protein [K02017; EC 7.3.2.5]
GPOL_c31350: ABC transporter periplasmic substrate-binding protein [K02064]
GPOL_c31340: ABC transporter permease [K02063]
GPOL_c31330: ABC transporter ATP-binding protein [K02062; EC 7.6.2.15]
GPOL_c15530: putative spermidine/putrescine ABC transporter, substrate binding protein [K11069]
GPOL_c15540: putative spermidine/putrescine ABC transporter, permease protein [K11070]
GPOL_c15520: putative spermidine/putrescine ABC transporter, ATP-binding protein [K11072; EC 7.6.2.11]
GPOL_c38770: putative 2-aminoethylphosphonate transporter, periplasmic-binding component [K11081]
GPOL_c38800: putative 2-aminoethylphosphonate transporter, permease component [K11082]
GPOL_c38790: putative 2-aminoethylphosphonate transporter, permease component [K11083]
GPOL_c38780: putative 2-aminoethylphosphonate transporter, ATP-binding component [K11084]
GPOL_c01230: putative substrate binding component of glycine/betaine transport system [K02002]
GPOL_c01240: putative glycine betaine transport system permease protein [K02001]
GPOL_c01250: glycine betaine transport ATP-binding protein [K02000; EC 7.6.2.9]
GPOL_c13960: putative glycine betaine ABC transporter, substrate binding protein [K05845]
GPOL_c17710: putative ABC transporter, substrate-binding protein [K05845]
GPOL_c13970: putative glycine betaine ABC transporter, permease protein [K05846]
GPOL_c13990: putative glycine betaine ABC transporter, permease protein [K05846]
GPOL_c13980: putative glycine betaine ABC transporter, ATP-binding protein [K05847; EC 7.6.2.9]
GPOL_c17590: putative ABC sugar transporter, ATP-binding component [K10112; EC 7.5.2.-]
GPOL_c45050: putative sugar ABC transporter, ATP-binding component [K10112; EC 7.5.2.-]
GPOL_c45080: putative sugar ABC transporter, substrate-binding component [K10227]
GPOL_c45070: putative sugar ABC transporter, permease component [K10228]
GPOL_c45060: putative sugar ABC transporter, permease component [K10229]
GPOL_c17560: putative ABC sugar transporter, substrate-binding component [K10236]
GPOL_c17570: putative ABC sugar transporter, permease component [K10237]
GPOL_c17580: putative ABC sugar transporter, permease component [K10238]
GPOL_c15590: putative virulence factor, Mce family protein [K02067]
GPOL_c27400: putative virulence factor, Mce family protein [K02067]
GPOL_c27410: putative virulence factor, Mce family protein [K02067]
GPOL_c27420: putative virulence factor, Mce family protein [K02067]
GPOL_c27430: putative virulence factor, Mce family protein [K02067]
GPOL_c27440: putative virulence factor, Mce family protein [K02067]
GPOL_c27450: putative virulence factor, Mce family protein [K02067]
GPOL_c32540: putative Mce family protein [K02067]
GPOL_c32550: putative Mce family protein [K02067]
GPOL_c32560: putative Mce family protein [K02067]
GPOL_c32570: putative Mce family protein [K02067]
GPOL_c32580: putative Mce family protein [K02067]
GPOL_c32590: putative Mce family protein [K02067]
GPOL_c37710: putative virulence factor, Mce family protein [K02067]
GPOL_c37720: putative virulence factor, Mce family protein [K02067]
GPOL_c37730: putative virulence factor, Mce family protein [K02067]
GPOL_c37740: putative virulence factor, Mce family protein [K02067]
GPOL_c37750: putative virulence factor, Mce family protein [K02067]
GPOL_c37760: putative virulence factor, Mce family protein [K02067]
GPOL_c42570: putative virulence factor, Mce family protein [K02067]
GPOL_c42580: putative virulence factor, Mce family protein [K02067]
GPOL_c42590: putative virulence factor, Mce family protein [K02067]
GPOL_c42600: putative virulence factor, Mce family protein [K02067]
GPOL_c42610: putative virulence factor, Mce family protein [K02067]
GPOL_c42620: putative virulence factor, Mce family protein [K02067]
GPOL_c47930: Mce family protein [K02067]
GPOL_c47940: Mce family protein [K02067]
GPOL_c47950: Mce family protein [K02067]
GPOL_c47960: Mce family protein [K02067]
GPOL_c47970: Mce family protein [K02067]
GPOL_c47980: Mce family protein [K02067]
GPOL_c27460: hypothetical protein, DUF140 [K02066]
GPOL_c27470: hypothetical protein, DUF140 [K02066]
GPOL_c32600: hypothetical protein, DUF140 [K02066]
GPOL_c32610: putative YrbE family protein [K02066]
GPOL_c37770: hypothetical protein, DUF140 [K02066]
GPOL_c37780: hypothetical protein, DUF140 [K02066]
GPOL_c42630: putative integral membrane protein [K02066]
GPOL_c42640: putative integral membrane protein [K02066]
GPOL_c47990: hypothetical protein [K02066]
GPOL_c48000: hypothetical protein [K02066]
GPOL_c37790: putative ABC transporter, ATP-binding protein [K02065]
GPOL_c35360: putative ABC transporter, extracellular solute-binding protein [K05813]
GPOL_c37990: putative ABC transporter, extracellular solute-binding protein [K05813]
GPOL_c35380: putative ABC transporter, permease protein [K05814]
GPOL_c38010: putative ABC transporter, permease protein [K05814]
GPOL_c35370: putative ABC transporter, permease protein [K05815]
GPOL_c38020: putative ABC transporter, permease protein [K05815]
GPOL_c35350: putative ABC transporter, ATP-binding protein [K05816; EC 7.6.2.10]
GPOL_c37980: putative ABC transporter, ATP-binding component [K05816; EC 7.6.2.10]
pstS (GPOL_c40520): phosphate ABC transporter, periplasmic phosphate-binding protein PstS [K02040]
pstC (GPOL_c40510): phosphate ABC transporter, permease protein PstC [K02037]
pstA (GPOL_c40500): phosphate ABC transporter, permease protein PstA [K02038]
pstB (GPOL_c40490): phosphate ABC transporter, ATP-binding protein PstB [K02036; EC 7.3.2.1]
GPOL_c21030: putative glutamate ABC transporter substrate-binding protein [K10005]
GPOL_c21020: putative glutamate ABC transporter permease protein [K10006]
GPOL_c21010: putative glutamate ABC transporter permease protein [K10007]
GPOL_c21040: putative glutamate ABC transporter ATP-binding protein [K10008; EC 7.4.2.1]
braC (GPOL_c26540): leucine-, isoleucine-, valine-, threonine-, and alanine-binding protein BraC [K01999]
braD (GPOL_c26530): high-affinity branched-chain amino acid transport system permease protein BraD [K01997]
braE (GPOL_c26520): high-affinity branched-chain amino acid transport system permease protein BraE [K01998]
braF (GPOL_c26510): high-affinity branched-chain amino acid transport ATP-binding protein BraF [K01995]
braG (GPOL_c26500): high-affinity branched-chain amino acid transport ATP-binding protein BraG [K01996]
GPOL_c38280: putative D-methionine-binding lipoprotein [K02073]
GPOL_c48900: NLPA family lipoprotein [K02073]
GPOL_c38260: putative methionine ABC transport system, permease protein [K02072]
GPOL_c48890: putative ABC transporter, transmembrane domain protein [K02072]
GPOL_c38270: putative methionine ABC transport system, ATP-binding protein [K02071]
GPOL_c48880: putative ABC transporter, ATP-binding protein [K02071]
GPOL_c06960: hypothetical protein [K11959]
GPOL_c17620: putative regulatory protein [K11959]
GPOL_c29390: hypothetical protein [K11959]
GPOL_c07430: bacterial extracellular solute-binding protein, family 5 [K15580]
GPOL_c07440: putative peptide ABC transporter permease protein [K15581]
GPOL_c07450: putative peptide ABC transporter permease protein [K15582]
GPOL_c07460: putative ABC transporter ATP-binding protein [K10823, K15583]
GPOL_c06220: putative ABC transporter, substrate-binding protein [K25286]
GPOL_c23540: periplasmic binding protein [K25286]
GPOL_c38640: putative periplasmic binding protein [K25286]
GPOL_c43540: putative periplasmic binding protein [K25286]
GPOL_c43570: putative ABC transport system, permease protein [K23186]
GPOL_c43580: putative ABC transport system, permease protein [K23187]
GPOL_c43590: putative ABC transport system, ATP-binding protein [K23188; EC 7.2.2.17, 7.2.2.-]
GPOL_c18190: putative membrane protein [K02009]
cbiM (GPOL_c18180): putative cobalamin (vitamin B12) biosynthesis protein CbiM [K02007]
cbiQ (GPOL_c18200): putative cobalt ABC transporter permease protein CbiQ [K02008]
cbiO (GPOL_c18210): putative cobalt import ATP-binding protein CbiO [K02006]
GPOL_c16110: BioY family protein [K03523]
GPOL_c16090: putative cobalt transport protein [K16783]
GPOL_c16100: putative cobalt ABC transporter, ATPase protein [K16784; EC 7.6.2.-]
GPOL_c03360: cobalt transport family protein [K16785]
GPOL_c04540: ABC-2 type transporter [K09690]
GPOL_c04530: putative ABC transport system, ATP-binding protein [K09691; EC 7.5.2.14]
GPOL_c24450: ABC transporter permease protein [K09813]
GPOL_c24440: ABC transporter ATP-binding protein [K09814; EC 7.6.2.-]
ftsX (GPOL_c33030): cell division protein FtsX [K09811]
ftsE (GPOL_c33040): cell division ATP-binding protein FtsE [K09812]
GPOL_c00320: putative ABC transporter ATP-binding protein [K14698; EC 7.-.-.-]
GPOL_c43150: putative ABC transporter, ATPase/permease component [K14698; EC 7.-.-.-]
GPOL_c00330: putative ABC transporter ATP-binding protein [K14699; EC 7.-.-.-]
GPOL_c43140: putative ABC transporter, ATPase/permease component [K14699; EC 7.-.-.-]
GPOL_c04800: putative ABC transporter, ATP-binding and transmembrane domain-containing protein [K18887]
GPOL_c04790: putative ABC transporter, ATP-binding and transmembrane domain-containing protein [K18888]
cydC (GPOL_c40680): ABC transport system, CydDC cysteine exporter (CydDC-E) family, ATP-binding/permease protein CydC [K16012]
cydD (GPOL_c40690): ABC transport system, CydDC cysteine exporter (CydDC-E) family, ATP-binding/permease protein CydD [K16013]
